Photosynthesis > photophosphorylation > photosystem II > assembly > assembly factor (PAM68)
Anthoceros agrestis, MapMan bin assignment (PLAZA 5.0)

Identifier: 1.1.1.3.14
Parent bin: Photosynthesis > photophosphorylation > photosystem II > assembly

Genes assigned to this bin (1):
- AagrBONN_evm.TU.Sc2ySwM_362.860
